Pathway: Arginine biosynthesis - Aliarcobacter faecis
KEGG pathway afc00220
Organism: Aliarcobacter faecis (Prokaryotes > Bacteria > Campylobacterota > Aliarcobacter)
Projected from a reference pathway through KEGG orthologs, so not all of it need apply to this organism.
Class: Metabolism > Amino acid metabolism

## Ornithine biosynthesis, glutamate => ornithine (module M00028, complete in this genome)
1. L-Glutamate => N-Acetyl-L-glutamate. Acetyl-CoA + L-Glutamate <=> CoA + N-Acetyl-L-glutamate (R00259, EC 2.3.1.1). Catalysed by amino-acid N-acetyltransferase: AFAEC_1385; glutamate N-acetyltransferase / amino-acid N-acetyltransferase: argJ (AFAEC_0490).
2. N-Acetyl-L-glutamate => N-Acetyl-L-glutamate 5-phosphate. ATP + N-Acetyl-L-glutamate <=> ADP + N-Acetyl-L-glutamate 5-phosphate (R02649, EC 2.7.2.8). Catalysed by acetylglutamate kinase: argB (AFAEC_0266).
3. N-Acetyl-L-glutamate 5-phosphate => N-Acetyl-L-glutamate 5-semialdehyde. N-Acetyl-L-glutamate 5-semialdehyde + Orthophosphate + NADP+ <=> N-Acetyl-L-glutamate 5-phosphate + NADPH + H+ (R03443, EC 1.2.1.38). Catalysed by N-acetyl-gamma-glutamyl-phosphate reductase: argCII (AFAEC_1342).
4. N-Acetyl-L-glutamate 5-semialdehyde => N-Acetylornithine. N-Acetylornithine + 2-Oxoglutarate <=> N-Acetyl-L-glutamate 5-semialdehyde + L-Glutamate (R02283, EC 2.6.1.11). Catalysed by acetylornithine/N-succinyldiaminopimelate aminotransferase: argDII (AFAEC_0883), argD (AFAEC_2009).
5. N-Acetylornithine <=> L-Ornithine. N-Acetylornithine + L-Glutamate <=> L-Ornithine + N-Acetyl-L-glutamate (R02282, EC 2.3.1.35). Catalysed by glutamate N-acetyltransferase / amino-acid N-acetyltransferase: argJ.

## Arginine biosynthesis, ornithine => arginine (module M00844, complete in this genome)
1. Carbamoyl phosphate + L-Ornithine => L-Citrulline. Carbamoyl phosphate + L-Ornithine <=> Orthophosphate + L-Citrulline (R01398, EC 2.1.3.3). Catalysed by ornithine carbamoyltransferase: argF (AFAEC_1232).
2. L-Citrulline + L-Aspartate => N-(L-Arginino)succinate. ATP + L-Citrulline + L-Aspartate <=> AMP + Diphosphate + N-(L-Arginino)succinate (R01954, EC 6.3.4.5). Catalysed by argininosuccinate synthase: argG (AFAEC_1095).
3. N-(L-Arginino)succinate => L-Arginine + Fumarate. N-(L-Arginino)succinate <=> Fumarate + L-Arginine (R01086, EC 4.3.2.1). Catalysed by argininosuccinate lyase: argH (AFAEC_1599).

## Ornithine-ammonia cycle (module M00978, partly present)
1. Ammonia => L-Glutamine. ATP + L-Glutamate + Ammonia <=> ADP + Orthophosphate + L-Glutamine (R00253, EC 6.3.1.2). Catalysed by glutamine synthetase: glnA (AFAEC_0311).
2. L-Glutamine => Carbamoyl phosphate. 2 ATP + L-Glutamine + HCO3- + H2O <=> 2 ADP + Orthophosphate + L-Glutamate + Carbamoyl phosphate (R00575, EC 6.3.5.5). Catalysed by carbamoyl-phosphate synthase large subunit: carB (AFAEC_1055); carbamoyl-phosphate synthase small subunit: carA (AFAEC_2128).
3. Carbamoyl phosphate => L-Citrulline. Reaction R01398 (argF), as in step 1 of module M00844.
4. L-Citrulline => N-(L-Arginino)succinate. Reaction R01954 (argG), as in step 2 of module M00844.
5. N-(L-Arginino)succinate => L-Arginine. Reaction R01086 (argH), as in step 3 of module M00844.
6. L-Arginine => CO2 + Ammonia. Reaction R13308. No gene is listed for this step.

## Further reactions
  L-Glutamate <=> Ammonia. L-Glutamate + NADP+ + H2O <=> 2-Oxoglutarate + Ammonia + NADPH + H+ (R00248, EC 1.4.1.4). Catalysed by glutamate dehydrogenase (NADP+): gdhA (AFAEC_1959).
  L-Glutamine => Ammonia. L-Glutamine + H2O <=> L-Glutamate + Ammonia (R00256, EC 3.5.1.2, 6.3.5.5). Catalysed by carbamoyl-phosphate synthase large subunit: carB; carbamoyl-phosphate synthase small subunit: carA; phosphoribosylformylglycinamidine synthase subunit PurQ / glutaminase: purQ (AFAEC_0198).
  2-Oxoglutarate => L-Glutamate. L-Aspartate + 2-Oxoglutarate <=> Oxaloacetate + L-Glutamate (R00355, EC 2.6.1.1). Catalysed by aspartate aminotransferase: aspB (AFAEC_0934).

## Compounds on the reference map, across all species
CO2; Ammonia; L-Glutamate; 2-Oxoglutarate; L-Aspartate; L-Arginine; L-Glutamine; L-Ornithine; Urea; Fumarate; Carbamoyl phosphate; L-Citrulline; N-Acetylornithine; N-Acetyl-L-glutamate; Urea-1-carboxylate; N-Acetyl-L-glutamate 5-semialdehyde; N-(L-Arginino)succinate; N-Acetyl-L-glutamate 5-phosphate; N-Acetyl-L-citrulline; LysW-L-glutamate; LysW-L-glutamyl 5-phosphate; LysW-L-glutamate 5-semialdehyde; LysW-L-ornithine

## Modules complete in this genome
  Ornithine biosynthesis, glutamate => ornithine (M00028)
  Arginine biosynthesis, ornithine => arginine (M00844)

## Related pathways
  Citrate cycle (TCA cycle); Pyrimidine metabolism; Alanine, aspartate and glutamate metabolism; Arginine and proline metabolism; D-Amino acid metabolism; Nitrogen metabolism
